Organism: Rattus norvegicus (translated from human by orthology)
Evidence: text mining, prediction, high-throughput screens or automatic expansion of pathway diagrams; not curated as such by hand

Text-mined or predicted regulation:
Esr1 regulates transcription of [this gene product] [HTRIdb, PAZAR, DoRothEA confidence D; PMID 18414489]
Transcription factors without a cited paper, each regulates transcription of [this gene product]: A0A8I5ZMQ8, Foxa1, Gata3, Mitf, Tfap2c, Zfp263 [PAZAR, DoRothEA confidence D]; A6IXY6 [ENCODE-proximal]; Esr2, Kdm5b, Lef1, Mbd2, Mnt, Thap1 [ReMap, DoRothEA confidence D]; Tcf7l2 [HOCOMOCO, JASPAR, ReMap, DoRothEA confidence C]

Target: A6IVY5
Identifier: A6IVY5